Mitotic Metaphase and Anaphase

Organism: Gallus gallus
Source: Reactome R-GGA-2555396

Inferred computationally, by protein orthology, from the curated human pathway; names of forms and residue numbers follow that pathway's proteins.

Part of: M Phase
Contains the pathways:
- Mitotic Metaphase/Anaphase Transition (followed by: Mitotic Anaphase)
- Mitotic Anaphase

Genes (sub-pathways included) (160): ADRM1, AHCTF1, ANAPC1, ANAPC10, ANAPC16, ANAPC2, ANAPC4, ANAPC5, ANAPC7, ANKLE2, BIRC5, BUB1, BUB1B, BUB3, CCNB2, CDC16, CDC23, CDC26, CDC27, CDK1, CENPC, CENPE, CENPF, CENPH, CENPI, CENPK, CENPL, CENPM, CENPN, CENPO, CENPP, CENPQ, CENPS, CENPT, CENPU, CHMP2A, CHMP2B, CHMP3, CHMP4B, CHMP4C, CHMP6, CHMP7, CKAP5, CLASP1, CLASP2, CLIP1, DSN1, DYL2, DYNC1H1, DYNC1I1, DYNC1I2, DYNC1LI1, DYNC1LI2, DYNLL2, ERCC6L, ESPL1, FBXO5, HDAC8, INCENPL, IST1, ITGB3BP, KIF18A, KIF2A, KIF2C, KNL1, KNTC1, KPNB1, LBR, LOC121107214, LOC424111, LOC776067, MAD1L1, MAD2L1, MIS12, NDC1, NDC80, NDE1, NDEL1, NUDC, NUF2, NUP107, NUP133, NUP155, NUP160, NUP188, NUP205, NUP35, NUP37, NUP43, NUP85, NUP93, NUP98, Nsl1/DC31, PAFAH1B1, PDS5A, PDS5B, PLK1, POM121C, PPP1CC, PPP2CB, PPP2R5A, PPP2R5C, PPP2R5D, PPP2R5E, PSMA1, PSMA2, PSMA5, PSMA6, PSMA7, PSMB1, PSMB4, PSMC1, PSMC3, PSMC5, PSMC6, PSMD1, PSMD11, PSMD12, PSMD13, PSMD14, PSMD2, PSMD3, PSMD6, PSMD7, PSMD8, PTTG2, RAD21, RAN, RANGAP1, RCC1, RCC2, RCJMB04_2j13, RCJMB04_30l16, RCJMB04_6b22, RPS27, RPS27A, SEC13, SEH1L, SGO1, SIRT2, SKA1, SKA2P1, SMC3, SPAST, SPDL1, STAG1, STAG2, SUMO1, UBA52, UBE2D1, UBE2E1, UBE2I, VPS4A, VRK1, VRK2, WAPL, XPO1, ZW10, ZWILCH, cpsmb7